Regulon: MYB40 targets
Species: Arabidopsis thaliana
Database: PlantRegMap
Transcription factor gene: AT5G14340

Targets with a motif in open or footprinted chromatin (269):
4CL1, 5PTASE11, ABCI20, ACD32.1, ACS, ADK1, ADT4, ADT5, AGO7, AK-HSDH I, AKN2, ALDH3I1, APK, ASB1, AT1G02030, AT1G04200, AT1G04360, AT1G06470, AT1G07760, AT1G08125, AT1G08710, AT1G09500, AT1G10350, AT1G11230, AT1G12460,
AT1G16858, AT1G16860, AT1G18735, AT1G22065, AT1G22410, AT1G22885, AT1G24600, AT1G26660, AT1G28610, AT1G28680, AT1G29025, AT1G29880, AT1G31935, AT1G52330, AT1G54950, AT1G56020, AT1G66810, AT1G68070, AT1G68080, AT1G68360, AT1G70050, AT1G72200, AT1G72810, AT1G75150, AT1G75160,
AT1G75290, AT1G75400, AT1G76065, AT1G76110, AT1G77660, AT2G03020, AT2G03370, AT2G05220, AT2G15580, AT2G16760, AT2G17787, AT2G20670, AT2G22880, AT2G32320, AT2G39110, AT2G42990, AT2G43390, AT2G43630, AT2G43760, AT2G45290, AT2G45860, AT2G45870, AT2G46550, AT2G47370, AT3G01810,
AT3G02910, AT3G03150, AT3G03160, AT3G03550, AT3G06200, AT3G06390, AT3G07460, AT3G07470, AT3G07480, AT3G08600, AT3G09010, AT3G09570, AT3G11165, AT3G11210, AT3G14360, AT3G15870, AT3G16210, AT3G16940, AT3G18950, AT3G20260, AT3G20270, AT3G27520, AT3G27570, AT3G27630, AT3G48180,
AT3G53100, AT3G53220, AT3G53810, AT3G57480, AT4G00200, AT4G13110, AT4G16830, AT4G22110, AT4G22212, AT4G22870, AT4G24840, AT4G28290, AT4G31450, AT4G32870, AT4G34215, AT4G35880, AT4G37520, AT4G38780, AT4G38781, AT4G38790, AT4G39230, AT4G39235, AT4G39530, AT4G39930, AT5G01020,
AT5G01960, AT5G02280, AT5G03510, AT5G07400, AT5G08690, AT5G12040, AT5G12300, AT5G13090, AT5G14150, AT5G14160, AT5G14980, AT5G16730, AT5G17010, AT5G18900, AT5G19390, AT5G22020, AT5G23820, AT5G24760, AT5G26220, AT5G26960, AT5G42560, AT5G43570, AT5G46810, AT5G47250, AT5G47260,
AT5G51812, AT5G52550, AT5G52552, AT5G53570, AT5G53710, AT5G61670, AT5G61970, AT5G63300, AT5G65660, AT5G66053, AT5G66580, ATCHR12, ATL8, ATP3, BOU, C4H, CAD5, CAND1, CARA, CB5-B, CBR, CCoAOMT1, CCR1, CCR2, CINV1,
CIPK7, CM1, CPN60A, CRF1, CRK34, CXE12, cycp3;1, CYP705A1, CYP81D5, CYP98A3, CYSD1, ddf2, DGL1, DSK2, ETFQO, FAD7, FBA8, FLA9, FMO GS-OX3, FUT3, GLDP1, GLDP2, GSH2, GSTF10, HSP17.6A,
HSP23.6-MITO, IQD3, KCS10, KPL, KTI1, LAG13, MAT3, MC2, MDAR1, MEE32, MIR165a, MOS1, MTHFR1, MYB32, NAC071, NF-YA6, NIA1, OASB, PAL1, PAL2, PAL4, PCME, PCS2, PD1, PEPR1,
PERK15, PID, PLA2-ALPHA, PMSR2, Pnsl5, PRA1.G2, PSAT, PSK2, PSP, PTR6, PUP8, RALF23, RAT5, RBOHA, RLP26, RWA4, SAPX, SFC, SK2, SKD1, sks9, SMO2-1, SOS4, SOS5, SPL2,
SPX1, SRS2, STZ, SYP52, TAFII21, THY-1, TLP1, TPR3, TPX1, TSA1, UBC19, UGT74D1, USP, VPS54, VRN1, VTC5, WRKY15, YLS5, ZAT
